Pathway: Porphyrin metabolism - Corynebacterium riegelii
KEGG pathway crie00860
Organism: Corynebacterium riegelii (Prokaryotes > Bacteria > Actinomycetota > Corynebacterium)
The steps and any description are KEGG's general ones. This genome's genes are matched to them by orthology.
Only part of this genome's gene assignments is listed here.
Class: Metabolism > Metabolism of cofactors and vitamins

Porphyrins are a group of chemical compounds with the backbone ring structure consisting of four linked pyrrole units. Metal complexes of porphyrins, as well as those of corrinoids with the one-carbon shorter ring structure, play important biological roles. They include iron-containing heme, magnesium-containing chlorophyll, nickel-containing coenzyme F430 and cobalt-containing cobamide (such as vitamin B12 coenzyme) as shown in this map.

## Heme biosynthesis, plants and bacteria, glutamate => heme (module M00121, partly present)
(1) L-Glutamate => L-Glutamyl-tRNA(Glu). tRNA(Glu) + L-Glutamate + ATP <=> L-Glutamyl-tRNA(Glu) + Diphosphate + AMP (R05578, EC 6.1.1.17). Catalysed by glutamyl-tRNA synthetase: AK829_04255, AK829_09300.
(2) L-Glutamyl-tRNA(Glu) => (S)-4-Amino-5-oxopentanoate. L-Glutamyl-tRNA(Glu) + NADPH + H+ <=> (S)-4-Amino-5-oxopentanoate + tRNA(Glu) + NADP+ (R04109, EC 1.2.1.70). Catalysed by glutamyl-tRNA reductase: AK829_08720.
(3) (S)-4-Amino-5-oxopentanoate => 5-Aminolevulinate. 5-Aminolevulinate <=> (S)-4-Amino-5-oxopentanoate (R02272, EC 5.4.3.8). Catalysed by glutamate-1-semialdehyde 2,1-aminomutase: AK829_08660.
(4) 5-Aminolevulinate => Porphobilinogen. 2 5-Aminolevulinate <=> Porphobilinogen + 2 H2O (R00036, EC 4.2.1.24). Catalysed by porphobilinogen synthase: AK829_08705.
(5) Porphobilinogen => Hydroxymethylbilane. 4 Porphobilinogen + H2O <=> Hydroxymethylbilane + 4 Ammonia (R00084, EC 2.5.1.61). Catalysed by hydroxymethylbilane synthase: AK829_08715.
(6) Hydroxymethylbilane => Uroporphyrinogen III. Hydroxymethylbilane <=> Uroporphyrinogen III + H2O (R03165, EC 4.2.1.75). Catalysed by uroporphyrinogen III methyltransferase / synthase: AK829_08710.
(7) Uroporphyrinogen III => Coproporphyrinogen III. Uroporphyrinogen III <=> Coproporphyrinogen III + 4 CO2 (R03197, EC 4.1.1.37). Catalysed by uroporphyrinogen decarboxylase: AK829_08685.
(8) Coproporphyrinogen III => Protoporphyrinogen IX. Reaction R03220 or R06895.
(9) Protoporphyrinogen IX => Protoporphyrin. Reaction R03222 or R09489 or R12605.
(10) Protoporphyrin => Heme. Protoporphyrin + Fe2+ <=> Heme + 2 H+ (R00310, EC 4.98.1.1). Catalysed by protoporphyrin/coproporphyrin ferrochelatase: AK829_03330.

## Heme biosynthesis, bacteria, glutamyl-tRNA => coproporphyrin III => heme (module M00926, partly present)
(1) L-Glutamyl-tRNA(Glu) => (S)-4-Amino-5-oxopentanoate. Reaction R04109 (AK829_08720), as in step 2 of module M00121.
(2) (S)-4-Amino-5-oxopentanoate => 5-Aminolevulinate. Reaction R02272 (AK829_08660), as in step 3 of module M00121.
(3) 5-Aminolevulinate => Porphobilinogen. Reaction R00036 (AK829_08705), as in step 4 of module M00121.
(4) Porphobilinogen => Hydroxymethylbilane. Reaction R00084 (AK829_08715), as in step 5 of module M00121.
(5) Hydroxymethylbilane => Uroporphyrinogen III. Reaction R03165 (AK829_08710), as in step 6 of module M00121.
(6) Uroporphyrinogen III => Coproporphyrinogen III. Reaction R03197 (AK829_08685), as in step 7 of module M00121.
(7) Coproporphyrinogen III => Coproporphyrin III. Reaction R04178.
(8) Coproporphyrin III => Fe-coproporphyrin III. Fe-coproporphyrin III + 2 H+ <=> Coproporphyrin III + Fe2+ (R11329, EC 4.99.1.9). Catalysed by protoporphyrin/coproporphyrin ferrochelatase: AK829_03330.
(9) Fe-coproporphyrin III => Heme. Fe-coproporphyrin III + 2 Hydrogen peroxide <=> Heme + 2 CO2 + 4 H2O (R11522, EC 1.3.98.5). Catalysed by hydrogen peroxide-dependent heme synthase: AK829_02695.

## Further reactions
Uroporphyrinogen III => Precorrin 2. 2 S-Adenosyl-L-methionine + Uroporphyrinogen III <=> 2 S-Adenosyl-L-homocysteine + Precorrin 2 (R03194, EC 2.1.1.107). Catalysed by uroporphyrinogen III methyltransferase / synthase: AK829_08710.
Sirohydrochlorin => Cobalt-sirohydrochlorin. Sirohydrochlorin + Cobalt ion <=> Cobalt-sirohydrochlorin + 2 H+ (R05807, EC 4.99.1.3). Catalysed by sirohydrochlorin cobaltochelatase: AK829_11150.
Dimethylbenzimidazole => N1-(5-Phospho-alpha-D-ribosyl)-5,6-dimethylbenzimidazole. Nicotinate D-ribonucleotide + Dimethylbenzimidazole <=> Nicotinate + N1-(5-Phospho-alpha-D-ribosyl)-5,6-dimethylbenzimidazole + H+ (R04148, EC 2.4.2.21). Catalysed by nicotinate-nucleotide--dimethylbenzimidazole phosphoribosyltransferase: AK829_01385.
N1-(5-Phospho-alpha-D-ribosyl)-5,6-dimethylbenzimidazole => alpha-Ribazole. N1-(5-Phospho-alpha-D-ribosyl)-5,6-dimethylbenzimidazole + H2O <=> alpha-Ribazole + Orthophosphate (R04594, EC 3.1.3.73). Catalysed by ribonuclease H / adenosylcobalamin/alpha-ribazole phosphatase: AK829_01155.
Uroporphyrinogen I => Coproporphyrinogen I. Uroporphyrinogen I <=> Coproporphyrinogen I + 4 CO2 (R04972, EC 4.1.1.37). Catalysed by uroporphyrinogen decarboxylase: AK829_08685.
Fe2+ => Fe3+. Oxygen + 4 Fe2+ + 4 H+ <=> 4 Fe3+ + 2 H2O (R00078, EC 1.16.3.1). Catalysed by multicopper oxidase: AK829_05360.
Heme => Heme O. Heme + H2O + trans,trans-Farnesyl diphosphate <=> Heme O + Diphosphate (R07411, EC 2.5.1.141). Catalysed by heme o synthase: AK829_03190.
Heme O => Heme A. Heme O + H2O + 2 Acceptor <=> Heme A + 2 Reduced acceptor (R07412, EC 1.17.99.9). Catalysed by heme a synthase: AK829_03200.
Heme => Biliverdin + Fe2+. Heme + 6 Reduced ferredoxin + 3 Oxygen + 6 H+ <=> Biliverdin + Fe2+ + CO + 6 Oxidized ferredoxin + 3 H2O (R11579, EC 1.14.15.20). Catalysed by heme oxygenase (biliverdin-producing, ferredoxin): AK829_05765.
